Protoporphyrin-IX biosynthesis in Alteromonas portus

Class: Porphyrin-containing compound metabolism. Proteins placed by automatic annotation (unreviewed entries).

Sub-pathway: 5-aminolevulinate from L-glutamyl-tRNA(Glu)
Step 1 of 2: glutamyl-tRNA reductase (EC 1.2.1.70). Genes: hemA (E5672_04560, A0A4U0ZP91)
  (S)-4-amino-5-oxopentanoate + tRNA(Glu) + NADP(+) = L-glutamyl-tRNA(Glu) + NADPH + H(+) [RHEA:12344]
Step 2 of 2: glutamate-1-semialdehyde 2,1-aminomutase (EC 5.4.3.8). Genes: hemL (E5672_18455, A0A4V5NMV2)
  (S)-4-amino-5-oxopentanoate = 5-aminolevulinate [RHEA:14265]

Sub-pathway: coproporphyrinogen-III from 5-aminolevulinate
Step 1 of 4: porphobilinogen synthase (EC 4.2.1.24). Genes: hemB (E5672_18015, A0A4U0ZAZ8)
  2 5-aminolevulinate = porphobilinogen + 2 H2O + H(+) [RHEA:24064]
Step 2 of 4: hydroxymethylbilane synthase (EC 2.5.1.61). Genes: hemC (E5672_16390, A0A4U0ZBZ0)
  4 porphobilinogen + H2O = hydroxymethylbilane + 4 NH4(+) [RHEA:13185]
Step 3 of 4: uroporphyrinogen-III synthase (EC 4.2.1.75). Genes: E5672_16395 (A0A4U0ZCR5)
  hydroxymethylbilane = uroporphyrinogen III + H2O [RHEA:18965]
Step 4 of 4: uroporphyrinogen decarboxylase (EC 4.1.1.37). Genes: hemE (E5672_13340, A0A4U0ZIE2)
  uroporphyrinogen III + 4 H(+) = coproporphyrinogen III + 4 CO2 [RHEA:19865]

Sub-pathway: protoporphyrinogen-IX from coproporphyrinogen-III (AdoMet route)
Step 1 of 1: coproporphyrinogen dehydrogenase (EC 1.3.98.3). Genes: hemN (E5672_14110, A0A4U0Z8K1)
  coproporphyrinogen III + 2 S-adenosyl-L-methionine = protoporphyrinogen IX + 2 5'-deoxyadenosine + 2 L-methionine + 2 CO2 [RHEA:15425]

Sub-pathway: protoporphyrinogen-IX from coproporphyrinogen-III (O2 route)
Step 1 of 1: coproporphyrinogen oxidase (EC 1.3.3.3). Genes: hemF (E5672_11680, A0A4U0ZKB4)
  coproporphyrinogen III + O2 + 2 H(+) = protoporphyrinogen IX + 2 CO2 + 2 H2O [RHEA:18257]

Sub-pathway: protoporphyrin-IX from protoporphyrinogen-IX
Step 1 of 1. Genes: E5672_08865 (A0A4U0ZJC0)
  protoporphyrinogen IX + 3 A = protoporphyrin IX + 3 AH2 [RHEA:62000]
